Organism: Beta vulgaris subsp. vulgaris
Source: SugarbeetCyc enzyme list, placed on PMN pathways by enzyme name (computationally predicted pathway/genome database)

Steps:
1. 2 L-ascorbate + hydrogen peroxide => L-ascorbate + dehydroascorbate + 2 H2O (EC 1.11.1.11; spontaneous)
   enzyme: L-ascorbate peroxidase, encoded by BV7_179630_XGHZ, BV9_207350_KCWX, BV9_214170_MHKK, BV1_007470_YMZT, BV1_008510_GOWR, BV9_220450_QCFR, BV2_030290_GUYE, BV_016770_ZXUS, BV_029280_SYNO, BV_032640_NIGN, BV6_130330_FGAT, BV6_130340_YZRJ, BV6_130360_DZYA, BV6_130370_NOHX, BV6_130380_NMTT, BV6_130390_ZNUW, BV6_130400_NQYZ
2. dehydroascorbate + H2O + H+ => dehydroascorbate (bicyclic form) (spontaneous)
3. dehydroascorbate (bicyclic form) => 2,3-didehydro-L-gulonate + H+ (spontaneous)
   follows step 1
4. 2,3-didehydro-L-gulonate => 2-carboxy-L-xylonolactone (spontaneous)
5. 2-carboxy-L-xylonolactone + H2O => 2-carboxy-L-threo-pentonate + H+ (spontaneous)

Genes (17): BV7_179630_XGHZ, BV9_207350_KCWX, BV9_214170_MHKK, BV1_007470_YMZT, BV1_008510_GOWR, BV9_220450_QCFR, BV2_030290_GUYE, BV_016770_ZXUS, BV_029280_SYNO, BV_032640_NIGN, BV6_130330_FGAT, BV6_130340_YZRJ, BV6_130360_DZYA, BV6_130370_NOHX, BV6_130380_NMTT, BV6_130390_ZNUW, BV6_130400_NQYZ

The pathway described above is: L-ascorbate degradation V

Identifier: PWY-6959
Pathway class: L-Ascorbate Degradation
Evidence in the reference record: computational

Summary (from the reference record of this pathway):
Summary from MetaCyc:

General Background

L-ascorbate, also known as vitamin C, fulfils multiple essential roles in both plants and animals. Being a strong reducing agent, it functions as an antioxidant and a redox buffer. It is also a cofactor for several enzymes, which are involved in many important pathways, including collagen hydroxylation, carnitine biosynthesis, norepinephrine biosynthesis, and hormone and tyrosine metabolism. In plants L-ascorbate is also implicated in defense against pathogens and in control of plant growth and development. A significant proportion of a plant’s ascorbate is found in the apoplast (the aqueous solution permeating the cell walls) [PMID 15608627].

Under aerobic conditions L-ascorbate is oxidized in cells to dehydroascorbate (via the radical monodehydroascorbate radical), which can be recycled back to ascorbate by the ascorbate glutathione cycle. However, once formed, dehydroascorbate can be further broken down in vivo by irreversible reactions, escaping the ascorbate glutathione cycle.

Several pathways for the irreversible catabolism of ascorbate have been described. Facultatively aerobic bacteria such as Escherichia coli and Klebsiella pneumoniae degrade L-ascorbate by different pathways under aerobic and anaerobic conditions (see L-ascorbate degradation II (bacterial, aerobic) and L-ascorbate degradation I (bacterial, anaerobic)). The anaerobic pathway begins with phosphorylation of ascorbate (mediated by a PTS-type transporter), while the aerobic pathway proceeds via 2,3-didehydro-L-gulonate. Both pathways produce D-xylulose 5-phosphate, a centeral metabolite that is fed into the pentose phosphate pathway [PMID 18708499].

Plants from the Vitaceae family (e.g. grapes) metabolize ascorbate to L-tartrate via the intermediates 2-keto-L-gulonate and L-idonate (see pathway L-ascorbate degradation IV). The tartrate skeleton is derived from carbons 1-4 of L-ascorbate, indicating a cleavage between carbons 4 and 5 [PMID 16567629]. 

The geraniaceous plant Pelargonium crispum metabolizes ascorbate to L-tartrate and oxalate via a different pathway, with L-threonate, rather than L-idonate, as an intermediate (see pathway L-ascorbate degradation III). In this case the tartrate skeleton is derived from carbons 3-6 of L-ascorbate, indicating a cleavage between carbons 2 and 3 [PMID 15862089]. Grapes are also known to accumulate oxalate, and thus may be using both pathways to generate tartrate.

About This Pathway

2,3-didehydro-L-gulonate (DKG) is a well established degradation product of dehydroascorbate (DHA), although the pathway(s) it is involved in are not well characterized. A study of ascorbate degradation by human lens homogenates found that under non-oxidative conditions DHA was hydrolyzed to DKG, which was subsequently converted to oxalate and L-erythrulose [PMID 10727845]. These findings contradicted an earlier study of L-ascorbate degradation into oxalate in several plants, which found that DKG was a very poor substrate for oxalate production (although it is possible that the pathways differ among plants and animals) [PMID 16659288].

This pathway describes the findings of a careful study that evaluated the different chemical reactions involved in DHA catabolism in the plant apoplast [PMID 21846329]. The study determined that DHA is a branch point in ascorbate catabolism - under oxidative conditions it is oxidized to oxalate and its esters (see L-ascorbate degradation III), while under non-oxidative conditions it is hydrolyzed to DKG. The oxidation:hydrolysis ratio is determined by the concentration of reactive oxygen species. 

Under non-enzymatic, non-oxidative conditions, DKG was formed slowly and converted to 2-carboxy-L-xylonolactone, which was reversibly de-lactonized to 2-carboxy-L-threo-pentonate [PMID 21846329]. There was little evidence for enzyme activity in the catabolism of DKG. The presence of either L-ascorbate or hydrogen peroxide supressed the formation of 2-carboxy-L-xylonolactone, suggesting that DKG was diverted under these conditions to competing oxidative pathways.

The fact that the pathway proceeds non-enzymatically suggests that it may occur in the apoplast of most, if not all plants.
